Organism: Actinidia chinensis
Source: MapMan bin assignment (PLAZA 5.0)

Genes assigned to this bin (1):
- Actinidia25707

MapMan bin: Lipid metabolism > glycerolipid biosynthesis > phosphatidylethanolamine > mitochondrial phosphatidylserine decarboxylation pathway > phosphatidylserine-transfer-dependent route > UPS2-Mdm35 phospholipid transfer complex > component Mdm35
Identifier: 5.2.4.3.1.1.2
Parent bin: Lipid metabolism > glycerolipid biosynthesis > phosphatidylethanolamine > mitochondrial phosphatidylserine decarboxylation pathway > phosphatidylserine-transfer-dependent route > UPS2-Mdm35 phospholipid transfer complex
